Organism: Mus musculus (translated from human by orthology)

Regulation collected from pathway and interaction resources:
1. Binding partners, no direction known: Hbq1a [HuRI, IntAct; PMID 25416956, 31515488, 32296183]; Hbq1b [HuRI, IntAct; PMID 25416956, 31515488, 32296183]

Target: Rfesd
Identifier: Q8K2P6
Protein name: Rieske domain-containing protein